A KEGG organism pathway
Organism: Phosphitispora sp. TUW77 (Prokaryotes > Bacteria > Clostridia > Phosphitispora)
Projected from a reference pathway through KEGG orthologs, so not all of it need apply to this organism.
Only part of this genome's gene assignments is listed here.

Genes
glyA (ABFY19_13255): glycine hydroxymethyltransferase [K00600; EC 2.1.2.1]

The pathway described above: Folate transport and metabolism - Phosphitispora sp. TUW77
KEGG pathway phos04981
Class: Organismal Systems > Digestive system
